Organism: Zea mays Oh7B
Source: MaizeGDB_E2P2_Oh7B E2P2 pathway table (computationally predicted pathway/genome database)

Reaction steps:
1. oleoyl-CoA + a glycerolipid <=> a [glycerolipid]-oleate + coenzyme A (EC 2.3.1.23)
   enzyme: 1-acylglycerophosphocholine O-acyltransferase, encoded by Zm00038ab255340, Zm00038ab371980, Zm00038ab443630
2. a [glycerolipid]-oleate + 2 reduced ferredoxin [iron-sulfur] cluster + dioxygen + 2 H+ => a [glycerolipid]-linoleate + 2 oxidized ferredoxin [iron-sulfur] cluster + 2 H2O (EC 1.14.19.23)
   enzyme: acyl-lipid (n+3)-(Z)-desaturase (ferredoxin), encoded by Zm00038ab042220
3. a [glycerolipid]-oleate + 2 ferrocytochrome b5 + dioxygen + 2 H+ => a [glycerolipid]-linoleate + 2 ferricytochrome b5 + 2 H2O (EC 1.14.19.22)
   no enzyme is linked to this step in the database
   follows step 1
4. a [glycerolipid]-linoleate + coenzyme A => linoleoyl-CoA + a glycerolipid (EC 2.3.1.23)
   no enzyme is linked to this step in the database
   follows step 2

Genes (4): Zm00038ab255340, Zm00038ab371980, Zm00038ab443630, Zm00038ab042220

The pathway described above is: linoleate biosynthesis I (plants)

Identifier: PWY-5995
Pathway class: Linoleate Biosynthesis
Linked pathways: oleoyl-CoA -> oleate biosynthesis I (plants); a [glycerolipid]-linoleate -> α-linolenate biosynthesis I (plants and red algae)
Evidence in the reference record: curator inference

Summary (from the reference record of this pathway):
Linoleate (18:2) is a polyunsaturated fatty acid that is abundant in many vegetable oils, especially safflower and sunflower oils. It is an essential dietary requirement for all mammals that lack the delta12 desaturase that produces it. Linolenate (18:3), a further desaturated form from linoleate is the precursor of plant hormone jasmonic acids. Linoleate is derived from oleate (18:1). The second double bound was inserted after oleate is attached to lipids (see glycolipid desaturation, phospholipid desaturation). As depicted here, free oleate after released from oleoyl-[acp], is activated as oleoyl-CoA. Oleoyl-CoA is then incorporated into lipids and is further desaturated to linoleoyl groups.
